Galactose metabolism in Gaeumannomyces tritici R3-111a-1

Class: Carbohydrate metabolism. Proteins placed by automatic annotation (unreviewed entries).

Member: UDP-glucose--hexose-1-phosphate uridylyltransferase (EC 2.7.7.12). Genes: 20343899 (J3NQ84)
  alpha-D-galactose 1-phosphate + UDP-alpha-D-glucose = alpha-D-glucose 1-phosphate + UDP-alpha-D-galactose [RHEA:13989]
Member: UDP-glucose 4-epimerase (EC 5.1.3.2). Genes: 20343864 (J3NQ49)
  UDP-alpha-D-glucose = UDP-alpha-D-galactose [RHEA:22168]
